Organism: Gossypium hirsutum
Source: MapMan bin assignment (PLAZA 5.0)

Genes assigned to this bin (6):
Gohir.D06G137000, Gohir.A10G000200, Gohir.A06G130904, Gohir.D07G063800, Gohir.A07G058900, Gohir.D10G000300

MapMan bin: Amino acid metabolism > biosynthesis > pyruvate family > pyruvate-derived amino acids > ketol-acid reductoisomerase
Identifier: 4.1.3.2.2
Parent bin: Amino acid metabolism > biosynthesis > pyruvate family > pyruvate-derived amino acids
